Organism: Triticum turgidum
Source: MapMan bin assignment (PLAZA 5.0)

Genes assigned to this bin (2):
- TRITD3Bv1G041260
- TRITD3Av1G033350

MapMan bin: Cell cycle organisation > cytokinesis > cell-plate formation > protein kinase (alpha-AURORA/AUR)
Identifier: 13.4.2.1
Parent bin: Cell cycle organisation > cytokinesis > cell-plate formation
